Type V secretion system in Elizabethkingia anophelis NUHP1

Genome GCF_000495935.2 (Bacteroidota); 2 of 4 orthologous groups present.

- FhaC, Two-partner (type Vb) secretion system  protein, HlyB/FhaC/ShlB/HecB family (COG2831): BD94_RS03980 (WP_024564849.1, 1237 aa)
- TamB, Autotransporter translocation and assembly protein TamB (COG2911): BD94_RS04430 (WP_024566057.1, 1672 aa), BD94_RS15510 (WP_024566113.1, 1582 aa)
Not found in this genome: Hia (COG5295), EstA (COG5571)
